3-deoxy-D-manno-octulosonate biosynthesis in Chlorobium ferrooxidans DSM 13031

Class: Carbohydrate biosynthesis. Proteins placed by automatic annotation (unreviewed entries).

Sub-pathway: 3-deoxy-D-manno-octulosonate from D-ribulose 5-phosphate
Step 2 of 3: 3-deoxy-8-phosphooctulonate synthase (EC 2.5.1.55). Genes: CferDRAFT_1597 (Q0YTF9)
  D-arabinose 5-phosphate + phosphoenolpyruvate + H2O = 3-deoxy-alpha-D-manno-2-octulosonate-8-phosphate + phosphate [RHEA:14053]
